pyruvate fermentation to acetate II in Chordaria linearis
Subsystem of phaeogem Chordaria linearis, a genome-scale metabolic model of Chordaria linearis. It holds 3 reactions and 7 genes.

1. ATP:acetate phosphotransferase (ACETATEKIN-RXN)
   ATP + acetate ⇌ ADP + acetyl phosphate  (cytosol)
   Genes: C_linearis_contig25_6368_1

2. Acetyl-CoA:orthophosphate acetyltransferase (PHOSACETYLTRANS-RXN)
   phosphate + acetyl-CoA ⇌ acetyl phosphate + CoA  (cytosol)
   Genes: (C_linearis_contig47_11113_1) or (C_linearis_contig67_14006_1)

3. pyruvate dehydrogenase (NAD+) (PYRUVDEH-RXN)
   pyruvate + NAD+ + CoA → acetyl-CoA + CO2 + NADH  (cytosol)
   Genes: (C_linearis_contig56_12562_1) or (C_linearis_contig27_6759_1) or (C_linearis_contig5_11506_1) or (C_linearis_contig54_12359_1)

Genes: C_linearis_contig25_6368_1, C_linearis_contig47_11113_1, C_linearis_contig67_14006_1, C_linearis_contig56_12562_1, C_linearis_contig27_6759_1, C_linearis_contig5_11506_1, C_linearis_contig54_12359_1